Nucleotide metabolism > pyrimidines > phosphotransfers > plastidial UMP kinase (PUMPKIN)
Pisum sativum, MapMan bin assignment (PLAZA 5.0)

Identifier: 6.2.3.2
Parent bin: Nucleotide metabolism > pyrimidines > phosphotransfers

Genes assigned to this bin (1):
- Psat7g047480
